Organism: Dictyostelium discoideum

Inferred computationally, by protein orthology, from the curated human pathway; names of forms and residue numbers follow that pathway's proteins.

Steps, following the curated links (steps without a link are placed after those that make their inputs):

Reaction 1: AKT phosphorylates MKRN1
Equation: MKRN1 (DDB_G0281657) + ATP → p-S109-MKRN1 (DDB_G0281657) + ADP
Location: cytosol
Catalysed by: Active AKT, protein serine/threonine kinase activity (active unit: Active AKT) (EC 2.7.11.-)
Where:
  p-S109-MKRN1 (DDB_G0281657): with O-phospho-L-serine at 109
  Active AKT = any of Homologues of p-T308,S473-AKT1, p-T309,S474-AKT2 (pkbA), Homologues of p-T305,S472-AKT3
  Homologues of p-T308,S473-AKT1 = any of p-T308,S473-AKT1 (pkbA), p-T308,S473-AKT1 (DDB_G0288795)
  p-T308,S473-AKT1 (pkbA): with O-phospho-L-threonine at 308, O-phospho-L-serine at 473
  p-T308,S473-AKT1 (DDB_G0288795): with O-phospho-L-threonine at 308, O-phospho-L-serine at 473
  p-T309,S474-AKT2 (pkbA): with O-phospho-L-threonine at 309, O-phospho-L-serine at 474
  Homologues of p-T305,S472-AKT3 = any of p-T305,S472-AKT3 (pkbA), p-T305,S472-AKT3 (DDB_G0288795)
  p-T305,S472-AKT3 (pkbA): with O-phospho-L-threonine at 305, O-phospho-L-serine at 472
  p-T305,S472-AKT3 (DDB_G0288795): with O-phospho-L-threonine at 305, O-phospho-L-serine at 472
Evidence (PubMed): 26183061
Leads to: step 2

Reaction 2: MKRN1 polyubiquitinates PTEN
Equation: PTEN + 3 ubiquitin → K48polyUb-K289-PTEN
Location: cytosol
Catalysed by: p-S109-MKRN1 (DDB_G0281657), ubiquitin protein ligase activity (EC 2.3.2.-)
Where:
  ubiquitin = any of Homologues of RPS27A(1-76), Homologues of UBB(77-152), Homologues of UBB(153-228), ubqO(1-76)
  Homologues of RPS27A(1-76) = any of ubqD(1-76), ubqF(1-76), ubqG(1-76), ubqI(1-76), ubqH(1-76), ubqJ(1-76), ubqB(1-76)
  Homologues of UBB(77-152) = any of ubqD(77-152), ubqF(77-152), ubqG(77-152), ubqI(77-152), ubqH(77-152), ubqJ(77-152), ubqB(77-152)
  Homologues of UBB(153-228) = any of ubqD(153-228), ubqF(153-228), ubqG(153-228), ubqI(153-228), ubqH(153-228), ubqJ(153-228), ubqB(153-228)
  K48polyUb-K289-PTEN: with ubiquitinylated lysine at 289
Evidence (PubMed): 26183061
Leads to: step 7

Reaction 3: USP13 and OTUD3 deubiquitinate PTEN
Equation: K48polyUb-K289-PTEN + H2O → PTEN + 3 ubiquitin
Location: cytosol
Catalysed by: USP13,OTUD3, cysteine-type deubiquitinase activity (EC 3.4.19.12)
Where:
  USP13,OTUD3 = any of ubpA(1-863), OTUD3 (DDB_G0267906)
Evidence (PubMed): 24270891, 26280536

Reaction 4: Casein kinase II phosphorylates PTEN
Equation: PTEN + 5 ATP → phospho-pteN {O-phospho-L-serine at 370, O-phospho-L-serine at 380, O-phospho-L-threonine at 382, O-phospho-L-threonine at 383, O-phospho-L-serine at 385} + 5 ADP
Location: cytosol
Catalysed by: Casein kinase II, protein serine/threonine kinase activity (EC 2.7.11.-)
Where:
  Casein kinase II = complex of 2 CSNK2(A1:A1/A1:A2/A2:A2), 2 CSNK2B
  CSNK2(A1:A1/A1:A2/A2:A2) = any of CSNK2A1 dimer, CSNK2A2 dimer, CSNK2A1:CSNK2A2
  CSNK2A1 dimer = complex of 2 CSNK2A1 (casK)
  CSNK2A2 dimer = complex of 2 Homologues of CSNK2A2
  Homologues of CSNK2A2 = any of CSNK2A2 (casK), CSNK2A2 (DDB_G0286481)
  CSNK2A1:CSNK2A2 = complex of CSNK2A1 (casK), Homologues of CSNK2A2
Evidence (PubMed): 12297295, 11035045
Leads to: step 5

Reaction 5: PREX2 binds PTEN and inhibits it
Equation: PREX2 (DDB_G0292020) + PTEN, p-3S,2T-PTEN → PREX2:PTEN,p-3S,2T-PTEN
Location: cytosol
Where:
  PTEN, p-3S,2T-PTEN = any of PTEN, phospho-pteN {O-phospho-L-serine at 370, O-phospho-L-serine at 380, O-phospho-L-threonine at 382, O-phospho-L-threonine at 383, O-phospho-L-serine at 385}
  PREX2:PTEN,p-3S,2T-PTEN = complex of PREX2 (DDB_G0292020), PTEN, p-3S,2T-PTEN
Evidence (PubMed): 24367090, 22622578, 19729658

Reaction 6: TNKS and TNKS2 PARylate PTEN
Equation: PTEN + 3 NAD → phospho-pteN {adenosine diphosphoribosyl (ADP-ribosyl) modified residue at 40, adenosine diphosphoribosyl (ADP-ribosyl) modified residue at 150, adenosine diphosphoribosyl (ADP-ribosyl) modified residue at 326} + 3 NAM
Location: cytosol
Catalysed by: TNKS1/2, NAD+ poly-ADP-ribosyltransferase activity (EC 2.4.2.30)
Where:
  NAM = nicotinamide
  TNKS1/2 = any of TNKS2 (DDB_G0274293), TNKS (DDB_G0274293)
Evidence (PubMed): 25547115

Reaction 7: Proteasome degrades polyubiquitinated PTEN
Equation: PolyUb-PTEN, K48polyUb-K289-PTEN, PolyUb-K324,K344,K349-RibC-E40,E150,D326-PTEN → 3 ubiquitin
Location: cytosol
Catalysed by: 26S proteasome, endopeptidase activity
Where:
  PolyUb-PTEN, K48polyUb-K289-PTEN, PolyUb-K324,K344,K349-RibC-E40,E150,D326-PTEN = any of K48polyUb-K289-PTEN, phospho-pteN {adenosine diphosphoribosyl (ADP-ribosyl) modified residue at 40, adenosine diphosphoribosyl (ADP-ribosyl) modified residue at 150, adenosine diphosphoribosyl (ADP-ribosyl) modified residue at 326, ubiquitinylated lysine at 342, ubiquitinylated lysine at 344, ubiquitinylated lysine at 349}
  26S proteasome = complex of 19S regulatory particle, 20S core particle
  19S regulatory particle = complex of 19S RP base, 19S RP lid
  19S RP base = complex of PSMC3:PSMC6, adrm1-2 (adrm1-1), PSMC2:PSMC1:PSMD2, PSMD1, PSMC4:PSMC5
  PSMC3:PSMC6 = complex of PSMC3, PSMC6
  PSMC2:PSMC1:PSMD2 = complex of PSMC2:PSMC1, PSMD2
  PSMC2:PSMC1 = complex of PSMC2, PSMC1
  PSMC4:PSMC5 = complex of PSMC4, PSMC5
  19S RP lid = complex of psmD8-2 (psmD8-1), 19S RP lid particle 2
  19S RP lid particle 2 = complex of 19S RP lid particle 3, 19S RP Lid Module 1
  19S RP lid particle 3 = complex of Ghost homologue of SEM1, PSMD3, PSMD6
  19S RP Lid Module 1 = complex of PSMD7:PSMD12:PSMD13:PSMD14, PSMD11
  PSMD7:PSMD12:PSMD13:PSMD14 = complex of PSMD7, PSMD12, PSMD14, PSMD13
  20S core particle = complex of 2 20S CP outer ring, 2 20S CP inner ring
  20S CP outer ring = complex of PSMA7, PSMA3, PSMA5, PSMA6, PSMA4, PSMA1, PSMA2
  20S CP inner ring = complex of Ghost homologue of PSMB1, PSMB2, PSMB5, PSMB3, psmB4-1, PSMB6, PSMB7
Evidence (PubMed): 21532586, 19473982, 22427670, 26183061, 17218260, 25547115

Members (49): DDB_G0267906, DDB_G0274293, DDB_G0281657, DDB_G0286481, DDB_G0288795, DDB_G0292020, adrm1-1, casK, csnk2b, pkbA, psmA1, psmA2, psmA3, psmA4, psmA5, psmA6, psmA7, psmB2, psmB3, psmB4-1, psmB5, psmB6, psmB7, psmC1, psmC2, psmC3, psmC4, psmC5, psmC6, psmD1, psmD11, psmD12, psmD13, psmD14, psmD2, psmD3, psmD6, psmD7, psmD8-1, pteN, ubpA, ubqB, ubqD, ubqF, ubqG, ubqH, ubqI, ubqJ, ubqO

Name of the pathway: Regulation of PTEN stability and activity
Reactome R-DDI-8948751

Parent pathway: PTEN Regulation

Evidence (PubMed): 21532586, 19473982, 22427670, 24367090, 26183061, 19345329, 19729658, 12297295, 17218260, 25547115, 11035045